Pathway: Riboflavin metabolism - Methanomethylophilus alvi
KEGG pathway max00740
Organism: Methanomethylophilus alvi (Prokaryotes > Archaea > Thermoplasmatota > Methanomethylophilus)
Projected from a reference pathway through KEGG orthologs, so not all of it need apply to this organism.
Class: Metabolism > Metabolism of cofactors and vitamins

## Riboflavin biosynthesis, fungi, GTP => riboflavin/FMN/FAD (module M00911, partly present)
Step 1: GTP => 2,5-Diamino-6-(5-phospho-D-ribosylamino)pyrimidin-4(3H)-one. Reaction R00425. No gene is listed for this step.
Step 2: 2,5-Diamino-6-(5-phospho-D-ribosylamino)pyrimidin-4(3H)-one => 2,5-Diamino-6-(5-phospho-D-ribitylamino)pyrimidin-4(3H)-one. 2,5-Diamino-6-(5-phospho-D-ribosylamino)pyrimidin-4(3H)-one + NADH + H+ <=> 2,5-Diamino-6-(5-phospho-D-ribitylamino)pyrimidin-4(3H)-one + NAD+ (R09375, EC 1.1.1.302). Catalysed by 2,5-diamino-6-(ribosylamino)-4(3H)-pyrimidinone 5'-phosphate reductase: MMALV_02330. Alternatively: 2,5-Diamino-6-(5-phospho-D-ribosylamino)pyrimidin-4(3H)-one + NADPH + H+ <=> 2,5-Diamino-6-(5-phospho-D-ribitylamino)pyrimidin-4(3H)-one + NADP+ (R09376, EC 1.1.1.302). Catalysed by 2,5-diamino-6-(ribosylamino)-4(3H)-pyrimidinone 5'-phosphate reductase: MMALV_02330.
Step 3: 2,5-Diamino-6-(5-phospho-D-ribitylamino)pyrimidin-4(3H)-one => 5-Amino-6-(5'-phospho-D-ribitylamino)uracil. Reaction R09377. No gene is listed for this step.
Step 4: 5-Amino-6-(5'-phospho-D-ribitylamino)uracil => 5-Amino-6-(1-D-ribitylamino)uracil. Reaction R07280. No gene is listed for this step.
Step 5: New starting compound: D-Ribulose 5-phosphate => L-3,4-Dihydroxybutan-2-one 4-phosphate. D-Ribulose 5-phosphate <=> L-3,4-Dihydroxybutan-2-one 4-phosphate + Formate (R07281, EC 4.1.99.12). Catalysed by 3,4-dihydroxy 2-butanone 4-phosphate synthase: MMALV_10180.
Step 6: 5-Amino-6-(1-D-ribitylamino)uracil + L-3,4-Dihydroxybutan-2-one 4-phosphate => 6,7-Dimethyl-8-(D-ribityl)lumazine. 5-Amino-6-(1-D-ribitylamino)uracil + L-3,4-Dihydroxybutan-2-one 4-phosphate <=> 6,7-Dimethyl-8-(D-ribityl)lumazine + 2 H2O + Orthophosphate (R04457, EC 2.5.1.78). Catalysed by 6,7-dimethyl-8-ribityllumazine synthase: MMALV_10210.
Step 7: 6,7-Dimethyl-8-(D-ribityl)lumazine => Riboflavin. 2 6,7-Dimethyl-8-(D-ribityl)lumazine <=> Riboflavin + 5-Amino-6-(1-D-ribitylamino)uracil (R00066, EC 2.5.1.9). Catalysed by riboflavin synthase: MMALV_10200.
Step 8: Riboflavin => FMN. Reaction R00549. No gene is listed for this step.
Step 9: FMN => FAD. ATP + FMN <=> Diphosphate + FAD (R00161, EC 2.7.7.2). Catalysed by FAD synthetase: MMALV_10190.

## Further reactions
- Riboflavin => FMN. CTP + Riboflavin <=> CDP + FMN (R08574, EC 2.7.1.161). Catalysed by riboflavin kinase, archaea type: MMALV_01480.
- Dimethylallyl phosphate + Reduced FMN => Prenylated FMNH2. Dimethylallyl phosphate + Reduced FMN <=> Prenylated FMNH2 + Orthophosphate (R11225, EC 2.5.1.129). Catalysed by flavin prenyltransferase: MMALV_09210.
- Prenol => Dimethylallyl phosphate. Prenol + ATP <=> Dimethylallyl phosphate + ADP (R12897, EC 2.7.1.-). Catalysed by hydroxyethylthiazole kinase: MMALV_06040.
